# RNA processing > organelle machinery > RNA modification > C-to-U RNA editing > PPR-type RNA editing factor activities > RNA editing factor (MEF20)

Organism: Helianthus annuus
Source: MapMan bin assignment (PLAZA 5.0)

Genes assigned to this bin (1):
- HanXRQChr09g0256771

Identifier: 16.11.3.3.4.15
Parent bin: RNA processing > organelle machinery > RNA modification > C-to-U RNA editing > PPR-type RNA editing factor activities
